Lipopolysaccharide biosynthesis in Pseudomonas orientalis

Class: Bacterial outer membrane biogenesis. Proteins placed by automatic annotation (unreviewed entries).

Member: 3-deoxy-8-phosphooctulonate synthase (EC 2.5.1.55). Genes: kdsA (SAMN04490197_5195, A0A0R3A2E4)
  D-arabinose 5-phosphate + phosphoenolpyruvate + H2O = 3-deoxy-alpha-D-manno-2-octulosonate-8-phosphate + phosphate [RHEA:14053]
Member: UDP-4-amino-4-deoxy-L-arabinose formyltransferase (EC 2.1.2.13); UDP-glucuronic acid oxidase (UDP-4-keto-hexauronic acid decarboxylating) (EC 1.1.1.305). Genes: arnA (SAMN04490197_0803, A0A1H2E850)
  UDP-4-amino-4-deoxy-beta-L-arabinose + (6R)-10-formyltetrahydrofolate = UDP-4-deoxy-4-formamido-beta-L-arabinose + (6S)-5,6,7,8-tetrahydrofolate + H(+) [RHEA:24706]
  UDP-alpha-D-glucuronate + NAD(+) = UDP-beta-L-threo-pentopyranos-4-ulose + CO2 + NADH [RHEA:24702]
Member: undecaprenyl-phosphate 4-deoxy-4-formamido-L-arabinose transferase (EC 2.4.2.53). Genes: arnC (SAMN04490197_0804, A0A0R3A3Z3)
  UDP-4-deoxy-4-formamido-beta-L-arabinose + di-trans,octa-cis-undecaprenyl phosphate = 4-deoxy-4-formamido-alpha-L-arabinopyranosyl di-trans,octa-cis-undecaprenyl phosphate + UDP [RHEA:27722]
Member: 4-deoxy-4-formamido-L-arabinose-phosphoundecaprenol deformylase (EC 3.5.1.n3). Genes: arnD (SAMN04490197_0802, A0A1H2E898)
  4-deoxy-4-formamido-alpha-L-arabinopyranosyl di-trans,octa-cis-undecaprenyl phosphate + H2O = 4-amino-4-deoxy-alpha-L-arabinopyranosyl di-trans,octa-cis-undecaprenyl phosphate + formate [RHEA:27734]
Member: Kdo2-lipid IVA acyltransferase (EC 2.3.1.241). Genes: lpxL (SAMN04490197_1892, A0A1H2EYV3)
  an alpha-Kdo-(2->4)-alpha-Kdo-(2->6)-lipid IVA + a fatty acyl-[ACP] = an alpha-Kdo-(2->4)-alpha-Kdo-(2->6)-(acyl)-lipid IVA + holo-[ACP] [RHEA:69396]
Other members. Genes: arnE (SAMN04490197_0800, A0A1H2E846), arnF (SAMN04490197_0799, A0A1H2E861)
